# Nucleotide metabolism > deoxynucleotides > biosynthesis > ribonucleoside-diphosphate reductase heterodimer > small subunit

Organism: Amborella trichopoda
Source: MapMan bin assignment (PLAZA 5.0)

Genes assigned to this bin (2):
- ATR0561G117
- ATR0626G204

Identifier: 6.3.1.1.2
Parent bin: Nucleotide metabolism > deoxynucleotides > biosynthesis > ribonucleoside-diphosphate reductase heterodimer
